L-proline biosynthesis in Pseudolysobacter antarcticus

Class: Amino-acid biosynthesis. Proteins placed by automatic annotation (unreviewed entries).

Sub-pathway: L-glutamate 5-semialdehyde from L-glutamate
Step 1 of 2: glutamate 5-kinase (EC 2.7.2.11). Genes: proB (ELE36_07745, A0A411HID9)
  L-glutamate + ATP = L-glutamyl 5-phosphate + ADP [RHEA:14877]
Step 2 of 2: glutamate-5-semialdehyde dehydrogenase (EC 1.2.1.41). Genes: proA (ELE36_07750, A0A411HIL8)
  L-glutamate 5-semialdehyde + phosphate + NADP(+) = L-glutamyl 5-phosphate + NADPH + H(+) [RHEA:19541]

Sub-pathway: L-proline from L-glutamate 5-semialdehyde
Step 1 of 1: pyrroline-5-carboxylate reductase (EC 1.5.1.2). Genes: proC (ELE36_16055, A0A411HMP1)
  L-proline + NAD(+) = (S)-1-pyrroline-5-carboxylate + NADH + 2 H(+) [RHEA:14105]
  L-proline + NADP(+) = (S)-1-pyrroline-5-carboxylate + NADPH + 2 H(+) [RHEA:14109]
